Sulfur metabolism in Strongyloides ratti

Class: Energy metabolism. Proteins placed by automatic annotation (unreviewed entries).

Other members. Genes: SRAE_1000253700 (A0A090L3K1)
